NAD biosynthesis in Cereibacter sphaeroides KD131 KCTC 12085

Genome GCF_000021005.1 (Alphaproteobacteria); 6 of 9 orthologous groups present.

- NadB, Aspartate oxidase (COG0029; EC 1.4.3.16): RSKD131_RS16160 (WP_012640932.1, 587 aa), RSKD131_RS20515 (WP_015923169.1, 566 aa)
- NadC, Nicotinate-nucleotide pyrophosphorylase (COG0157; EC 2.4.2.19): RSKD131_RS03930 (WP_080517575.1, 279 aa), RSKD131_RS21695 (WP_012642305.1, 277 aa)
- PncB, Nicotinate phosphoribosyltransferase (COG1488; EC 6.3.4.21): RSKD131_RS13455 (WP_015921648.1, 430 aa)
- NadD, Nicotinate mononucleotide adenylyltransferase (COG1057; EC 2.7.7.18): RSKD131_RS09305 (WP_268875080.1, 202 aa)
- NadE, NAD+ synthase (COG0171; EC 6.3.1.5): RSKD131_RS00625 (WP_012643498.1, 514 aa), RSKD131_RS03165 (WP_041669270.1, 554 aa)
- PncC, Nicotinamide mononucleotide deamidase (COG1546; EC 3.5.1.42): RSKD131_RS00625 (WP_012643498.1, 514 aa), RSKD131_RS05430 (WP_015920536.1, 161 aa)
Not found in this genome: NadA (COG0379), NadR (COG1056), NadR3 (COG3172)
